Nucleotide interconversion in Klebsiella michiganensis FDAARGOS 66
Subsystem of AGORA2 Klebsiella michiganensis FDAARGOS 66, a genome-scale metabolic model of Klebsiella michiganensis FDAARGOS 66, version 2.01. It holds 69 reactions and 48 genes.
Reactions are grouped by the subsystem they have in other AGORA2 strains.

reaction | equation | compartment | EC | gene rule | PMID
23PDE2: 2,3-Cyclic UMP 3-nucleotidohydrolase | 2,3-cyclic UMP(1-) + H2O => 3-UMP(2-) + H+ | cytoplasm | 3.1.4.16 | Klebsiella_michiganensis_FDAARGOS_66__.RAST.CDS.2418 | -
23PDE4: 2,3-Cyclic CMP 3-nucleotidohydrolase | 2,3-Cyclic CMP + H2O => 3-cmp + H+ | cytoplasm | 3.1.4.16 | Klebsiella_michiganensis_FDAARGOS_66__.RAST.CDS.2418 | -
23PDE7: 2,3-Cyclic AMP 3-nucleotidohydrolase | 2,3-Cyclic AMP + H2O => 3-AMP(2-) + H+ | cytoplasm | 3.1.4.16 | Klebsiella_michiganensis_FDAARGOS_66__.RAST.CDS.2418 | -
23PDE9: 2,3-Cyclic GMP 3-nucleotidohydrolase | 2,3-Cyclic GMP + H2O => 3-GMP + H+ | cytoplasm | 3.1.4.16 | Klebsiella_michiganensis_FDAARGOS_66__.RAST.CDS.2418 | -
ADK1: Adenylate Kinase | AMP + ATP <=> 2 ADP | cytoplasm | 2.7.4.3 | Klebsiella_michiganensis_FDAARGOS_66__.RAST.CDS.3286 | -
ADNCYC: Adenylate Cyclase | ATP => 3,5-cyclic AMP(1-) + Diphosphate | cytoplasm | 4.6.1.1 | Klebsiella_michiganensis_FDAARGOS_66__.RAST.CDS.1182 or Klebsiella_michiganensis_FDAARGOS_66__.RAST.CDS.2118 or Klebsiella_michiganensis_FDAARGOS_66__.RAST.CDS.1182 or Klebsiella_michiganensis_FDAARGOS_66__.RAST.CDS.2118 | -
ADPRDP: ADPribose Diphosphatase | ADPribose + H2O => AMP + 2 H+ + alpha-D-Ribose 5-phosphate | cytoplasm | 3.6.1.13 | Klebsiella_michiganensis_FDAARGOS_66__.RAST.CDS.1829 or Klebsiella_michiganensis_FDAARGOS_66__.RAST.CDS.1165 | -
AMPN: AMP nucleosidase | AMP + H2O => Adenine + alpha-D-Ribose 5-phosphate | cytoplasm | 3.2.2.4 | Klebsiella_michiganensis_FDAARGOS_66__.RAST.CDS.5778 | -
ADD: adenine deaminase | Adenine + H2O + H+ => Hypoxanthine + Ammonium | cytoplasm | 3.5.4.2 | Klebsiella_michiganensis_FDAARGOS_66__.RAST.CDS.5968 | -
HXAND: hypoxanthine dehydrogenase | H2O + Hypoxanthine + NAD+ => H+ + NADH + Xanthine | cytoplasm | 1.17.1.4 | Klebsiella_michiganensis_FDAARGOS_66__.RAST.CDS.5578 or Klebsiella_michiganensis_FDAARGOS_66__.RAST.CDS.5577 | -
PUNP7: Purine-Nucleoside Phosphorylase (Xanthosine) | phosphate + xanthosine <=> alpha-D-Ribose 1-phosphate + Xanthine | cytoplasm | 2.4.2.-, 2.4.2.1 | Klebsiella_michiganensis_FDAARGOS_66__.RAST.CDS.2722 or Klebsiella_michiganensis_FDAARGOS_66__.RAST.CDS.4354 or Klebsiella_michiganensis_FDAARGOS_66__.RAST.CDS.6218 | -
PUNP1: Purine-Nucleoside Phosphorylase (Adenosine) | Adenosine + phosphate <=> Adenine + alpha-D-Ribose 1-phosphate | cytoplasm | 2.4.2.1 | Klebsiella_michiganensis_FDAARGOS_66__.RAST.CDS.2722 or Klebsiella_michiganensis_FDAARGOS_66__.RAST.CDS.4354 or Klebsiella_michiganensis_FDAARGOS_66__.RAST.CDS.6218 | -
AP4AH: Ap4A hydrolase | P(1),P(4)-bis(5-adenosyl) tetraphosphate(4-) + H2O => 2 ADP + 2 H+ | cytoplasm | 3.6.1.41 | Klebsiella_michiganensis_FDAARGOS_66__.RAST.CDS.2800 | -
BPNT: 3, 5-Bisphosphate Nucleotidase | H2O + adenosine 3,5-bismonophosphate(4-) => AMP + phosphate | cytoplasm | 3.1.3.7, 3.1.3.97 | Klebsiella_michiganensis_FDAARGOS_66__.RAST.CDS.2420 | -
CYTDK1: ATPcytidine 5-Phosphotransferase | ATP + Cytidine => ADP + CMP + H+ | cytoplasm | 2.7.1.213, 2.7.1.48 | Klebsiella_michiganensis_FDAARGOS_66__.RAST.CDS.5909 | -
CYTDK2: cytidine kinase (GTP) | Cytidine + GTP => CMP + GDP + H+ | cytoplasm | 2.7.1.213, 2.7.1.48 | Klebsiella_michiganensis_FDAARGOS_66__.RAST.CDS.5909 | -
CYTK1: Cytidylate Kinase (CMP) | ATP + CMP <=> ADP + CDP | cytoplasm | 2.7.4.14, 2.7.4.25 | Klebsiella_michiganensis_FDAARGOS_66__.RAST.CDS.3973 | -
NDPK3: Nucleoside-Diphosphate Kinase (ATP:CDP) | ATP + CDP <=> ADP + CTP | cytoplasm | 2.7.4.6 | Klebsiella_michiganensis_FDAARGOS_66__.RAST.CDS.6343 | -
DCTPD2: dCTP deaminase | CTP + H2O + H+ => Ammonium + UTP | cytoplasm | 3.5.4.13 | Klebsiella_michiganensis_FDAARGOS_66__.RAST.CDS.5908 | -
CTPS1: CTP Synthase (NH3) | ATP + Ammonium + UTP => ADP + CTP + 2 H+ + phosphate | cytoplasm | 6.3.4.2 | Klebsiella_michiganensis_FDAARGOS_66__.RAST.CDS.4094 or Klebsiella_michiganensis_FDAARGOS_66__.RAST.CDS.4355 or Klebsiella_michiganensis_FDAARGOS_66__.RAST.CDS.779 | -
RNTR3: ribonucleoside-triphosphate reductase (CTP) | CTP + Reduced thioredoxin => dCTP + H2O + Oxidized thioredoxin | cytoplasm | 1.17.4.2 | Klebsiella_michiganensis_FDAARGOS_66__.RAST.CDS.2461 | -
DCTPD: dCTP deaminase | dCTP + H2O + H+ => dUTP + Ammonium | cytoplasm | 3.5.4.13 | Klebsiella_michiganensis_FDAARGOS_66__.RAST.CDS.5908 | -
NDPK6: Nucleoside-Diphosphate Kinase (ATP:dUDP) | ATP + dUDP <=> ADP + dUTP | cytoplasm | 2.7.4.6 | Klebsiella_michiganensis_FDAARGOS_66__.RAST.CDS.6343 | -
NDPK7: Nucleoside-Diphosphate Kinase (ATP:dCDP) | ATP + dCDP <=> ADP + dCTP | cytoplasm | 2.7.4.6 | Klebsiella_michiganensis_FDAARGOS_66__.RAST.CDS.6343 | -
CYTDK4: UTPcytidine 5-phosphotransferase | Cytidine + UTP => CMP + H+ + UDP | cytoplasm | 2.7.1.48 | Klebsiella_michiganensis_FDAARGOS_66__.RAST.CDS.5909 | -
NDPK2: Nucleoside-Diphosphate Kinase (ATP:UDP) | ATP + UDP <=> ADP + UTP | cytoplasm | 2.7.4.6 | Klebsiella_michiganensis_FDAARGOS_66__.RAST.CDS.6343 | -
RNTR4: ribonucleoside-triphosphate reductase (UTP) | Reduced thioredoxin + UTP => dUTP + H2O + Oxidized thioredoxin | cytoplasm | 1.17.4.2 | Klebsiella_michiganensis_FDAARGOS_66__.RAST.CDS.2461 | -
RNDR3: Ribonucleoside-Diphosphate Reductase (CDP) | CDP + Reduced thioredoxin => dCDP + H2O + Oxidized thioredoxin | cytoplasm | 1.17.4.1 | Klebsiella_michiganensis_FDAARGOS_66__.RAST.CDS.6081 or (Klebsiella_michiganensis_FDAARGOS_66__.RAST.CDS.631 and Klebsiella_michiganensis_FDAARGOS_66__.RAST.CDS.630 and Klebsiella_michiganensis_FDAARGOS_66__.RAST.CDS.629) or Klebsiella_michiganensis_FDAARGOS_66__.RAST.CDS.6080 | -
CYTK2: Cytidylate Kinase (dCMP) | ATP + dCMP <=> ADP + dCDP | cytoplasm | 2.7.4.13, 2.7.4.14, 2.7.4.25 | Klebsiella_michiganensis_FDAARGOS_66__.RAST.CDS.3973 | -
DGK1: Deoxyguanylate Kinase (dGMP:ATP) | ATP + dGMP <=> ADP + dGDP | cytoplasm | 2.7.4.12, 2.7.4.13, 2.7.4.8 | Klebsiella_michiganensis_FDAARGOS_66__.RAST.CDS.2312 or Klebsiella_michiganensis_FDAARGOS_66__.RAST.CDS.1782 | -
NDPK5: Nucleoside-Diphosphate Kinase (ATP:dGDP) | ATP + dGDP <=> ADP + dGTP | cytoplasm | 2.7.4.6 | Klebsiella_michiganensis_FDAARGOS_66__.RAST.CDS.6343 | -
NTPTP1: Nucleoside triphosphate tripolyhydrolase | dGTP + H2O => Deoxyguanosine + triphosphate(5-) | cytoplasm | 3.1.5.1 | Klebsiella_michiganensis_FDAARGOS_66__.RAST.CDS.2950 | -
ADK2: adenylate kinase (Inorganic triphosphate) | AMP + triphosphate(5-) <=> ADP + Diphosphate | cytoplasm | 2.7.4.3 | Klebsiella_michiganensis_FDAARGOS_66__.RAST.CDS.3286 | -
DURIK1: Deoxyuridine Kinase (ATP:Deoxyuridine) | ATP + Deoxyuridine => ADP + dUMP + H+ | cytoplasm | 2.7.1.145, 2.7.1.21 | Klebsiella_michiganensis_FDAARGOS_66__.RAST.CDS.5514 | -
TMDS: Thymidylate Synthase | dUMP + 5,10-Methylenetetrahydrofolate => 7,8-Dihydrofolate + dTMP | cytoplasm | 2.1.1.45 | Klebsiella_michiganensis_FDAARGOS_66__.RAST.CDS.874 | -
DTMPK: DTMP Kinase | ATP + dTMP => ADP + dTDP | cytoplasm | 2.7.4.12, 2.7.4.13, 2.7.4.9 | Klebsiella_michiganensis_FDAARGOS_66__.RAST.CDS.4275 | -
NDPK4: Nucleoside-Diphosphate Kinase (ATP:dTDP) | ATP + dTDP <=> ADP + dTTP | cytoplasm | 2.7.4.6 | Klebsiella_michiganensis_FDAARGOS_66__.RAST.CDS.6343 | -
DURIPP: Deoxyuridine Phosphorylase | Deoxyuridine + phosphate <=> 2-Deoxy-D-ribose 1-phosphate + uracil | cytoplasm | 2.4.2.1, 2.4.2.2, 2.4.2.3, 2.4.2.4 | Klebsiella_michiganensis_FDAARGOS_66__.RAST.CDS.2722 or Klebsiella_michiganensis_FDAARGOS_66__.RAST.CDS.4354 | -
GTPDPDP: guanosine-5-triphosphate,3-diphosphate diphosphatase | Guanosine 3-diphosphate 5-triphosphate + H2O => H+ + phosphate + Guanosine 3,5-bis(diphosphate) | cytoplasm | 3.6.1.40 | Klebsiella_michiganensis_FDAARGOS_66__.RAST.CDS.2099 | -
PPGPPDP: guanosine-3,5-bis(diphosphate) 3-diphosphatase | H2O + Guanosine 3,5-bis(diphosphate) => GDP + Diphosphate | cytoplasm | 3.1.7.2 | Klebsiella_michiganensis_FDAARGOS_66__.RAST.CDS.1784 | -
INSH: Inosine hydrolase | H2O + Inosine => Hypoxanthine + D-ribose | cytoplasm | 3.2.2.8 | Klebsiella_michiganensis_FDAARGOS_66__.RAST.CDS.4801 or Klebsiella_michiganensis_FDAARGOS_66__.RAST.CDS.2769 | -
NDPK1: Nucleoside-Diphosphate Kinase (ATP:GDP) | ATP + GDP <=> ADP + GTP | cytoplasm | 2.7.4.6 | Klebsiella_michiganensis_FDAARGOS_66__.RAST.CDS.6343 | -
NTD6: 5-Nucleotidase (dAMP) | dAMP(2-) + H2O => 2-deoxyadenosine + phosphate | cytoplasm | 3.1.3.5, 3.1.3.89 | Klebsiella_michiganensis_FDAARGOS_66__.RAST.CDS.3291 | -
DADA: Deoxyadenosine Deaminase | 2-deoxyadenosine + H2O + H+ => Deoxyinosine + Ammonium | cytoplasm | 3.5.4.4 | Klebsiella_michiganensis_FDAARGOS_66__.RAST.CDS.5300 | -
NTD7: 5-Nucleotidase (AMP) | AMP + H2O => Adenosine + phosphate | cytoplasm | 3.1.3.5 | Klebsiella_michiganensis_FDAARGOS_66__.RAST.CDS.3291 | -
NTD8: 5-Nucleotidase (dGMP) | dGMP + H2O => Deoxyguanosine + phosphate | cytoplasm | 3.1.3.5, 3.1.3.89 | Klebsiella_michiganensis_FDAARGOS_66__.RAST.CDS.3291 | -
RNDR1: Ribonucleoside-Diphosphate Reductase (ADP) | ADP + Reduced thioredoxin => dADP + H2O + Oxidized thioredoxin | cytoplasm | 1.17.4.1 | Klebsiella_michiganensis_FDAARGOS_66__.RAST.CDS.6081 or (Klebsiella_michiganensis_FDAARGOS_66__.RAST.CDS.630 and Klebsiella_michiganensis_FDAARGOS_66__.RAST.CDS.631 and Klebsiella_michiganensis_FDAARGOS_66__.RAST.CDS.629) or Klebsiella_michiganensis_FDAARGOS_66__.RAST.CDS.6080 | -
GK2: guanylate kinase (GMPdATP) | dATP + GMP <=> dADP + GDP | cytoplasm | 2.7.4.8 | Klebsiella_michiganensis_FDAARGOS_66__.RAST.CDS.1782 or Klebsiella_michiganensis_FDAARGOS_66__.RAST.CDS.2312 | -
NDPK8: Nucleoside-Diphosphate Kinase (ATP:dADP) | ATP + dADP <=> ADP + dATP | cytoplasm | 2.7.4.6 | Klebsiella_michiganensis_FDAARGOS_66__.RAST.CDS.6343 | -
r0345: ATP:AMP Phosphotransferase Ec:2.7.4.11 | ATP + dAMP(2-) <=> ADP + dADP | cytoplasm | 2.7.4.11 | Klebsiella_michiganensis_FDAARGOS_66__.RAST.CDS.3286 | -
RNDR2: Ribonucleoside-Diphosphate Reductase (GDP) | GDP + Reduced thioredoxin => dGDP + H2O + Oxidized thioredoxin | cytoplasm | 1.17.4.1 | Klebsiella_michiganensis_FDAARGOS_66__.RAST.CDS.6081 or (Klebsiella_michiganensis_FDAARGOS_66__.RAST.CDS.629 and Klebsiella_michiganensis_FDAARGOS_66__.RAST.CDS.630 and Klebsiella_michiganensis_FDAARGOS_66__.RAST.CDS.631) or Klebsiella_michiganensis_FDAARGOS_66__.RAST.CDS.6080 | -
RNDR4: Ribonucleoside-Diphosphate Reductase (UDP) | Reduced thioredoxin + UDP => dUDP + H2O + Oxidized thioredoxin | cytoplasm | 1.17.4.1 | Klebsiella_michiganensis_FDAARGOS_66__.RAST.CDS.6081 or (Klebsiella_michiganensis_FDAARGOS_66__.RAST.CDS.629 and Klebsiella_michiganensis_FDAARGOS_66__.RAST.CDS.630 and Klebsiella_michiganensis_FDAARGOS_66__.RAST.CDS.631) or Klebsiella_michiganensis_FDAARGOS_66__.RAST.CDS.6080 | -
RNTR1: ribonucleoside-triphosphate reductase (ATP) | ATP + Reduced thioredoxin => dATP + H2O + Oxidized thioredoxin | cytoplasm | 1.17.4.2 | Klebsiella_michiganensis_FDAARGOS_66__.RAST.CDS.2461 | -
RNTR2: ribonucleoside-triphosphate reductase (GTP) | GTP + Reduced thioredoxin => dGTP + H2O + Oxidized thioredoxin | cytoplasm | 1.17.4.2 | Klebsiella_michiganensis_FDAARGOS_66__.RAST.CDS.2461 | -
SADT: Sulfate Adenylyltransferase | ATP + H+ + sulfate => 5-adenylyl sulfate(2-) + Diphosphate | cytoplasm | 2.7.7.4 | Klebsiella_michiganensis_FDAARGOS_66__.RAST.CDS.761 or Klebsiella_michiganensis_FDAARGOS_66__.RAST.CDS.760 | -
ADSK: Adenylyl-Sulfate Kinase | 5-adenylyl sulfate(2-) + ATP => ADP + H+ + Phosphoadenosine phosphosulfate | cytoplasm | 2.7.1.25 | Klebsiella_michiganensis_FDAARGOS_66__.RAST.CDS.759 | -
TMDK1: Thymidine Kinase (ATP:Thymidine) | ATP + Thymidine => ADP + dTMP + H+ | cytoplasm | 2.7.1.145, 2.7.1.21 | Klebsiella_michiganensis_FDAARGOS_66__.RAST.CDS.5514 | -
ADSS: Adenylosuccinate Synthase | L-aspartate + GTP + IMP => N6-(1,2-Dicarboxyethyl)-AMP + GDP + 2 H+ + phosphate | cytoplasm | 6.3.4.4 | Klebsiella_michiganensis_FDAARGOS_66__.RAST.CDS.2385 | -
CYTDK3: ITPcytidine 5-phosphotransferase | Cytidine + ITP(3-) => CMP + H+ + IDP(3-) | cytoplasm | 2.7.4.14 | Klebsiella_michiganensis_FDAARGOS_66__.RAST.CDS.3973 | -
NDPK9: Nucleoside-Diphosphate Kinase (ATP:IDP) | ATP + IDP(3-) <=> ADP + ITP(3-) | cytoplasm | 2.7.4.6 | Klebsiella_michiganensis_FDAARGOS_66__.RAST.CDS.6343 | -
GK1: Guanylate Kinase (GMP:ATP) | ATP + GMP <=> ADP + GDP | cytoplasm | 2.7.4.8 | Klebsiella_michiganensis_FDAARGOS_66__.RAST.CDS.1782 or Klebsiella_michiganensis_FDAARGOS_66__.RAST.CDS.2312 | -
GMPR: GMP Reductase | GMP + 2 H+ + NADPH => IMP + NADP+ + Ammonium | cytoplasm | 1.7.1.7 | Klebsiella_michiganensis_FDAARGOS_66__.RAST.CDS.2866 | -
IMPD: IMP Dehydrogenase | H2O + IMP + NAD+ => H+ + NADH + Xanthosine 5-phosphate | cytoplasm | 1.1.1.205 | Klebsiella_michiganensis_FDAARGOS_66__.RAST.CDS.6306 | -
GMPS2: GMP Synthase | ATP + L-glutamine + H2O + Xanthosine 5-phosphate => AMP + L-glutamate + GMP + 2 H+ + Diphosphate | cytoplasm | 6.3.5.2 | Klebsiella_michiganensis_FDAARGOS_66__.RAST.CDS.6305 | -
NTD9: 5-Nucleotidase (GMP) | GMP + H2O => Guanosine + phosphate | cytoplasm | 3.1.3.5 | Klebsiella_michiganensis_FDAARGOS_66__.RAST.CDS.3291 | -
GNNUC: Guanosine ribohydrolase | Guanosine + H2O => Guanine + D-ribose | cytoplasm | 3.2.2.1 | Klebsiella_michiganensis_FDAARGOS_66__.RAST.CDS.4801 or Klebsiella_michiganensis_FDAARGOS_66__.RAST.CDS.2769 | -
GSNK: guanosine kinase | ATP + Guanosine => ADP + GMP + H+ | cytoplasm | 2.7.1.73 | Klebsiella_michiganensis_FDAARGOS_66__.RAST.CDS.3288 | -
NTD10: 5-Nucleotidase (XMP) | H2O + Xanthosine 5-phosphate => phosphate + xanthosine | cytoplasm | 3.1.3.5 | Klebsiella_michiganensis_FDAARGOS_66__.RAST.CDS.3291 | -
XTSNH: Xanthosine hydrolase | H2O + xanthosine => D-ribose + Xanthine | cytoplasm | 3.2.2.8 | Klebsiella_michiganensis_FDAARGOS_66__.RAST.CDS.2769 or Klebsiella_michiganensis_FDAARGOS_66__.RAST.CDS.4801 | -

Genes: Klebsiella_michiganensis_FDAARGOS_66__.RAST.CDS.2418, Klebsiella_michiganensis_FDAARGOS_66__.RAST.CDS.5968, Klebsiella_michiganensis_FDAARGOS_66__.RAST.CDS.3286, Klebsiella_michiganensis_FDAARGOS_66__.RAST.CDS.1182, Klebsiella_michiganensis_FDAARGOS_66__.RAST.CDS.2118, Klebsiella_michiganensis_FDAARGOS_66__.RAST.CDS.1829, Klebsiella_michiganensis_FDAARGOS_66__.RAST.CDS.1165, Klebsiella_michiganensis_FDAARGOS_66__.RAST.CDS.759, Klebsiella_michiganensis_FDAARGOS_66__.RAST.CDS.2385, Klebsiella_michiganensis_FDAARGOS_66__.RAST.CDS.5778, Klebsiella_michiganensis_FDAARGOS_66__.RAST.CDS.2800, Klebsiella_michiganensis_FDAARGOS_66__.RAST.CDS.2420, Klebsiella_michiganensis_FDAARGOS_66__.RAST.CDS.4094, Klebsiella_michiganensis_FDAARGOS_66__.RAST.CDS.4355, Klebsiella_michiganensis_FDAARGOS_66__.RAST.CDS.779, Klebsiella_michiganensis_FDAARGOS_66__.RAST.CDS.5909, Klebsiella_michiganensis_FDAARGOS_66__.RAST.CDS.3973, Klebsiella_michiganensis_FDAARGOS_66__.RAST.CDS.5300, Klebsiella_michiganensis_FDAARGOS_66__.RAST.CDS.5908, Klebsiella_michiganensis_FDAARGOS_66__.RAST.CDS.2312, Klebsiella_michiganensis_FDAARGOS_66__.RAST.CDS.1782, Klebsiella_michiganensis_FDAARGOS_66__.RAST.CDS.4275, Klebsiella_michiganensis_FDAARGOS_66__.RAST.CDS.5514, Klebsiella_michiganensis_FDAARGOS_66__.RAST.CDS.2722, Klebsiella_michiganensis_FDAARGOS_66__.RAST.CDS.4354, Klebsiella_michiganensis_FDAARGOS_66__.RAST.CDS.2866, Klebsiella_michiganensis_FDAARGOS_66__.RAST.CDS.6305, Klebsiella_michiganensis_FDAARGOS_66__.RAST.CDS.4801, Klebsiella_michiganensis_FDAARGOS_66__.RAST.CDS.2769, Klebsiella_michiganensis_FDAARGOS_66__.RAST.CDS.3288, Klebsiella_michiganensis_FDAARGOS_66__.RAST.CDS.2099, Klebsiella_michiganensis_FDAARGOS_66__.RAST.CDS.5578, Klebsiella_michiganensis_FDAARGOS_66__.RAST.CDS.5577, Klebsiella_michiganensis_FDAARGOS_66__.RAST.CDS.6306, Klebsiella_michiganensis_FDAARGOS_66__.RAST.CDS.6343, Klebsiella_michiganensis_FDAARGOS_66__.RAST.CDS.3291, Klebsiella_michiganensis_FDAARGOS_66__.RAST.CDS.2950, Klebsiella_michiganensis_FDAARGOS_66__.RAST.CDS.1784, Klebsiella_michiganensis_FDAARGOS_66__.RAST.CDS.6218, Klebsiella_michiganensis_FDAARGOS_66__.RAST.CDS.6081, Klebsiella_michiganensis_FDAARGOS_66__.RAST.CDS.630, Klebsiella_michiganensis_FDAARGOS_66__.RAST.CDS.631, Klebsiella_michiganensis_FDAARGOS_66__.RAST.CDS.629, Klebsiella_michiganensis_FDAARGOS_66__.RAST.CDS.6080, Klebsiella_michiganensis_FDAARGOS_66__.RAST.CDS.2461, Klebsiella_michiganensis_FDAARGOS_66__.RAST.CDS.761, Klebsiella_michiganensis_FDAARGOS_66__.RAST.CDS.760, Klebsiella_michiganensis_FDAARGOS_66__.RAST.CDS.874